phosphatidylethanolamine biosynthesis II

Organism: Homo sapiens
Source: HumanCyc 17.1
This pathway was predicted computationally in this organism.

Identifier: PWY4FS-6
Pathway class: Phosphatidylethanolamine Biosynthesis
Evidence: computational

Reactions in order:
1. ATP + ethanolamine => ADP + H+ + phosphoryl-ethanolamine (EC 2.7.1.82; ETHANOLAMINE-KINASE-RXN)
   enzyme: Ethanolamine kinase 2, encoded by ETNK2
   enzyme: Ethanolamine kinase 1, encoded by ETNK1; located in cytoplasm
   enzyme: Ethanolamine kinase, encoded by CHKB; located in membrane
2. H+ + CTP + phosphoryl-ethanolamine => diphosphate + CDP-ethanolamine (EC 2.7.7.14; 2.7.7.14-RXN)
   enzyme: Ethanolamine-phosphate cytidylyltransferase, encoded by PCYT2
3. a 1,2-diacylglycerol + CDP-ethanolamine => CMP + H+ + an L-1-phosphatidyl-ethanolamine (EC 2.7.8.1; ETHANOLAMINEPHOSPHOTRANSFERASE-RXN)
   enzyme: Ethanolaminephosphotransferase 1, encoded by SELENOI
   enzyme: Choline/ethanolaminephosphotransferase 1, encoded by CEPT1; located in membrane

Genes (7): ETNK2, ETNK1, CHKB, PCYT2, SELENOI, CEPT1, CHKA
